Pathway: Ribosome - Brucella melitensis bv. 1 16M
KEGG pathway bme03010
Organism: Brucella melitensis bv. 1 16M (Prokaryotes > Bacteria > Alphaproteobacteria > Brucella)
The steps and any description are KEGG's general ones. This genome's genes are matched to them by orthology.
Class: Genetic Information Processing > Translation

Genes
- BMEI1915: ssu ribosomal protein s1p [K02945]
- BMEI0823: ssu ribosomal protein s2p [K02967]
- BMEI0763: ssu ribosomal protein s3p [K02982]
- BMEI1133: ssu ribosomal protein s4p [K02986]
- BMEI0774: ssu ribosomal protein s5p [K02988]
- BMEI1480: ssu ribosomal protein s6p [K02990]
- BMEI0753: ssu ribosomal protein s7p [K02992]
- BMEI0771: ssu ribosomal protein s8p [K02994]
- BMEI1169: ssu ribosomal protein s9p [K02996]
- BMEI0756: ssu ribosomal protein s10p [K02946]
- BMEI0780: ssu ribosomal protein s11p [K02948]
- BMEI0752: ssu ribosomal protein s12p [K02950]
- BMEI0779: ssu ribosomal protein s13p [K02952]
- BMEI0770: ssu ribosomal protein s14p [K02954]
- BMEI1962: ssu ribosomal protein s15p [K02956]
- BMEI0227: ssu ribosomal protein s16p [K02959]
- BMEI0766: ssu ribosomal protein s17p [K02961]
- BMEI1481: ssu ribosomal protein s18p [K02963]
- BMEI0761: ssu ribosomal protein s19p [K02965]
- BMEI1944: ssu ribosomal protein s20p [K02968]
- BMEII0332: ssu ribosomal protein s21p [K02970]
- BMEI0746: lsu ribosomal protein l1p [K02863]
- BMEI0760: lsu ribosomal protein l2p [K02886]
- BMEI0757: lsu ribosomal protein l3p [K02906]
- BMEI0758: lsu ribosomal protein l1e (= l4p) [K02926]
- BMEI0769: lsu ribosomal protein l5p [K02931]
- BMEI0772: lsu ribosomal protein l6p [K02933]
- BMEI0748: lsu ribosomal protein l12p (l7/l12) [K02935]
- BMEI1483: lsu ribosomal protein l9p [K02939]
- BMEI0747: lsu ribosomal protein l10p [K02864]
- BMEI0745: lsu ribosomal protein l11p [K02867]
- BMEI1168: lsu ribosomal protein l13p [K02871]
- BMEI0767: lsu ribosomal protein l14p [K02874]
- BMEI0776: lsu ribosomal protein l15p [K02876]
- BMEI0764: lsu ribosomal protein l16p [K02878]
- BMEI0782: lsu ribosomal protein l17p [K02879]
- BMEI0773: lsu ribosomal protein l18p [K02881]
- BMEI0156: lsu ribosomal protein l19p [K02884]
- BMEI2007: lsu ribosomal protein l20p [K02887]
- BMEI0201: lsu ribosomal protein l21p [K02888]
- BMEI0762: lsu ribosomal protein l22p [K02890]
- BMEI0759: lsu ribosomal protein l23p [K02892]
- BMEI0768: lsu ribosomal protein l24p [K02895]
- BMEI0481: lsu ribosomal protein l25p [K02897]
- BMEI0202: lsu ribosomal protein l27p [K02899]
- BMEI0056: lsu ribosomal protein l28p [K02902]
- BMEI0765: lsu ribosomal protein l29p [K02904]
- BMEI0775: lsu ribosomal protein l30p [K02907]
- BMEI0322: lsu ribosomal protein l31p [K02909]
- BMEI0272: lsu ribosomal protein l32p [K02911]
- BMEII0661: lsu ribosomal protein l33p [K02913]
- BMEI0276: lsu ribosomal protein l34p [K02914]
- BMEI2008: lsu ribosomal protein l35p [K02916]
- BMEI0294: lsu ribosomal protein l36p [K02919]
- BMEIIr01: ssu ribosomal RNA [K01977]
- BMEIr01: ssu ribosomal RNA [K01977]
- BMEIr05: ssu ribosomal RNA [K01977]
- BMEIIr02: lsu ribosomal RNA [K01980]
- BMEIIr03: lsu ribosomal RNA [K01980]
- BMEIr02: lsu ribosomal RNA [K01980]
- BMEIr03: lsu ribosomal RNA [K01980]
- BMEIr06: lsu ribosomal RNA [K01980]
- BMEIr07: lsu ribosomal RNA [K01980]
- BMEIIr04: 5S ribosomal RNA [K01985]
- BMEIr04: 5S ribosomal RNA [K01985]
- BMEIr08: 5S ribosomal RNA [K01985]
